One subsystem of Gemmobacter-aquarius (paromita98/RECONSTRUCTION-OF-GENOME-SCALE-METABOLIC-MODEL), a genome-scale metabolic model of Paragemmobacter aquarius: 25 reactions and 4 genes.

- ATP + CoA + Cholate => PPi + AMP + Choloyl-CoA in the cytosol. Cholate:CoA ligase (AMP-forming) (EC 6.2.1.7, 6.2.1.29), no gene assigned. KEGG R02794; MetaNetX MNXR107728.
- NAD + Choloyl-CoA <=> 2 H+ + NADH + 3-dehydrocholoyl-CoA in the cytosol. BAIAEUBSP-RXN (EC 1.1.1.395), no gene assigned.
- NAD + 3-dehydrocholoyl-CoA => H+ + NADH + 3-dehydro-delta4-choloyl-CoA in the cytosol. BAI3OXO-OXRED-RXN (EC 1.3.1.115), encoded by NZ_CP028918_1_330659_328737 or NZ_CP028919_1_220120_221679.
- 3-dehydro-delta4-choloyl-CoA => H2O + 12alpha-hydroxy-3-oxochol-4,6-dien-24-oyl-CoA in the cytosol. BA7DEHYDRA-RXN (EC 4.2.1.106), no gene assigned.
- H+ + Cholate + 12alpha-hydroxy-3-oxochol-4,6-dien-24-oyl-CoA => Choloyl-CoA + 12alpha-Hydroxy-3-oxochola-4,6-dienoate in the cytosol. bile acid CoA-transferase (EC 2.8.3.25, 3.1.2.26), no gene assigned.
- H+ + NADH + 12alpha-Hydroxy-3-oxochola-4,6-dienoate => NAD + 12-alpha-hydroxy-3 oxochol-4-enoate in the cytosol. 3-dehydro-bile acid Δ4,6-reductase (EC 1.3.1.116), encoded by NZ_CP028918_1_2097425_2095542 or NZ_CP028918_1_330659_328737 or NZ_CP028919_1_220120_221655.
- H+ + NADH + 12-alpha-hydroxy-3 oxochol-4-enoate => NAD + (5beta,12alpha)-12-hydroxy-3-oxocholan-24-oate in the cytosol. rxn43871_c0 (EC 1.3.1.114), no gene assigned.
- NAD + Deoxycholate <=> H+ + NADH + (5beta,12alpha)-12-hydroxy-3-oxocholan-24-oate in the cytosol. 3alpha-hydroxycholanate dehydrogenase (NAD+) utilizing DCA (EC 1.1.1.52), no gene assigned.
- ATP + CoA + Chenodiol => PPi + AMP + Chenodeoxycholoyl-CoA in the cytosol. Chenodeoxycholate:CoA ligase (AMP-forming) (EC 6.2.1.7, 6.2.1.29), no gene assigned. KEGG R08743; MetaNetX MNXR105363.
- NAD + Chenodeoxycholoyl-CoA <=> 2 H+ + NADH + 3-dehydrochenodeoxycholoyl-CoA in the cytosol. 3-hydroxy bile acid-CoA-ester 3-dehydrogenase (EC 1.1.1.395), no gene assigned.
- NAD + 3-dehydrochenodeoxycholoyl-CoA <=> H+ + NADH + 7alpha-hydroxy-3-oxochol-4-en-24-oyl-CoA in the cytosol. 3-oxocholoyl-CoA 4-desaturase (EC 1.3.1.115), encoded by NZ_CP028918_1_330659_328737 or NZ_CP028919_1_220120_221679.
- 7alpha-hydroxy-3-oxochol-4-en-24-oyl-CoA <=> H2O + 3-oxo-delta4,6-7-deoxy-chenodeoxycholoyl-CoA in the cytosol. rxn43831_c0 (EC 4.2.1.106), no gene assigned.
- H+ + Chenodiol + 3-oxo-delta4,6-7-deoxy-chenodeoxycholoyl-CoA => Chenodeoxycholoyl-CoA + 3-oxochol-4,6-dienoate-c0 in the cytosol. bile acid CoA-transferase (EC 2.8.3.25, 3.1.2.26), no gene assigned.
- H+ + NADH + 3-oxochol-4,6-dienoate-c0 => NAD + 3-oxochol-4-en-24-oate-c0 in the cytosol. 3-dehydro-bile acid Δ4,6-reductase (EC 1.3.1.116), encoded by NZ_CP028918_1_2097425_2095542 or NZ_CP028918_1_330659_328737 or NZ_CP028919_1_220120_221655.
- H+ + NADH + 3-oxochol-4-en-24-oate-c0 => NAD + 3-Oxo-5beta-cholanate in the cytosol. 3-dehydro-bile acid Δ4,6-reductase (EC 1.3.1.114), no gene assigned.
- NAD + Lithocholate <=> H+ + NADH + 3-Oxo-5beta-cholanate in the cytosol. 3alpha-Hydroxy-5beta-cholanate:NAD+ oxidoreductase (EC 1.1.1.52), no gene assigned. KEGG R04139; MetaNetX MNXR108682.
- ATP + CoA + 3alpha,7alpha-Dihydroxy-5beta-cholestanate => PPi + AMP + 3alpha,7alpha-Dihydroxy-5beta-cholestanoyl-CoA in the cytosol. 3alpha,7alpha-Dihydroxy-5beta-cholestanate:CoA ligase (AMP-forming) (EC 6.2.1.7, 6.2.1.29), no gene assigned. KEGG R04507; MetaNetX MNXR108935.
- ATP + CoA + 3alpha,7alpha,12alpha-Trihydroxy-5beta-cholestanate => PPi + AMP + 3alpha,7alpha,12alpha-Trihydroxy-5beta-cholestanoyl-CoA in the cytosol. 3alpha,7alpha,12alpha-Trihydroxy-5beta-cholestanate:CoA ligase (AMP-forming) (EC 6.2.1.7, 6.2.1.29), no gene assigned. KEGG R04580; MetaNetX MNXR108978.
- H2O + Deoxycholoyl-CoA => 2 H+ + CoA + Deoxycholate in the cytosol. deoxycholoyl-CoA hydrolase (EC 2.8.3.25, 3.1.2.26), no gene assigned.
- 7alpha,12alpha-Dihydroxy-3-oxochol-4-enoate => H2O + 12alpha-Hydroxy-3-oxochola-4,6-dienoate in the cytosol. 7alpha,12alpha-dihydroxy-3-oxochol-4-enoate hydro-lyase (EC 4.2.1.106), no gene assigned. KEGG R07318; MetaNetX MNXR110988.
- 3 H+ + ATP + CoA + 3alpha,7alpha-Dihydroxy-5beta-cholestanate => PPi + AMP + (25R)-3alpha,7alpha-Dihydroxy-5beta-cholestanoyl-CoA in the cytosol. 3alpha,7alpha-dihydroxy-5beta-cholestanate:CoA ligase (AMP-forming) (EC 6.2.1.7, 6.2.1.29), no gene assigned. KEGG R08738; MetaNetX MNXR112242.
- ATP + CoA + 3alpha,7alpha,12alpha-Trihydroxy-5beta-cholestanate => PPi + AMP + (25R)-3alpha,7alpha,12alpha-Trihydroxy-5beta-cholestan-26-oyl-CoA in the cytosol. 3alpha,7alpha,12alpha-trihydroxy-5beta-cholestanoate:CoA ligase(AMP-forming) (EC 6.2.1.7, 6.2.1.29), no gene assigned. KEGG R08733; MetaNetX MNXR112239.
- 3 H+ + ATP + CoA + 3alpha,7alpha,12alpha-Trihydroxy-5beta-cholestanate => PPi + AMP + (25S)-3alpha,7alpha,12alpha-Trihydroxy-5beta-cholestan-26-oyl-CoA in the cytosol. 3alpha,7alpha,12alpha-Trihydroxy-5beta-cholestanate:CoA ligase (AMP-forming) (EC 6.2.1.7, 6.2.1.29), no gene assigned.
- NAD + Cholate <=> H+ + NADH + (5beta,7alpha,12alpha)-7,12-dihydroxy-3-oxocholan-24-oate in the cytosol. 3,7,12-trioxo-5beta-cholanate dehydrogenase (EC 1.1.1.52), no gene assigned.
- NAD [cytosol] + Cholate [extracellular space] <=> H+ [cytosol] + NADH [cytosol] + (5beta,7alpha,12alpha)-7,12-dihydroxy-3-oxocholan-24-oate [extracellular space]. 3-alpha hydroxysteroid dehydrogenase, NAD+ dependent (EC 1.1.1.52), no gene assigned.

Genes: NZ_CP028918_1_330659_328737, NZ_CP028919_1_220120_221679, NZ_CP028918_1_2097425_2095542, NZ_CP028919_1_220120_221655

Subsystem: BAI-PWY